# Nucleotide excision repair - Chryseobacterium taihuense
KEGG pathway ctai03420
Organism: Chryseobacterium taihuense (Prokaryotes > Bacteria > Bacteroidota > Chryseobacterium)
Derived from the reference map by orthology, which does not show that the pathway is active here.
Only part of this genome's gene assignments is listed here.
Class: Genetic Information Processing > Replication and repair

[Genes]
* ligA (NCTC12078_00856): DNA ligase [K01972; EC 6.5.1.2]
* polA (NCTC12078_01091): DNA polymerase I [K02335; EC 2.7.7.7]
* pcrA (NCTC12078_03340): ATP-dependent DNA helicase pcrA [K03657; EC 5.6.2.4]
* uvrA_1 (NCTC12078_00359): excinuclease ABC subunit A [K03701]
* uvrA_2 (NCTC12078_00785): excinuclease ABC subunit A [K03701]
* uvrB (NCTC12078_02031): excinuclease ABC subunit B [K03702]
* uvrC (NCTC12078_03114): excinuclease ABC subunit C [K03703]
* mfd (NCTC12078_02626): Transcription-repair-coupling factor [K03723; EC 5.6.2.4]
